Biosynthesis of unsaturated fatty acids - Mucilaginibacter gotjawali
KEGG pathway mgot01040
Organism: Mucilaginibacter gotjawali (Prokaryotes > Bacteria > Bacteroidota > Mucilaginibacter)
Genes are placed on KEGG's reference pathway by orthology. The organism may not use every step.
Class: Metabolism > Lipid metabolism

## Reactions
- Palmitoyl-CoA => Hexadecanoic acid. Palmitoyl-CoA + H2O <=> CoA + Hexadecanoic acid (R01274, EC 3.1.2.2, 3.1.2.-). Catalysed by acyl-CoA thioesterase I: tesA (MgSA37_02055).
- Octadecanoyl-[acyl-carrier protein] => Oleoyl-[acyl-carrier protein]. Octadecanoyl-[acyl-carrier protein] + 2 Reduced ferredoxin + Oxygen + 2 H+ <=> Oleoyl-[acyl-carrier protein] + 2 Oxidized ferredoxin + 2 H2O (R03370, EC 1.14.19.2). Catalysed by acyl-[acyl-carrier protein] desaturase: desA1 (MgSA37_04262).
- Stearoyl-CoA => Oleoyl-CoA. Stearoyl-CoA + 2 Ferrocytochrome b5 + Oxygen + 2 H+ <=> Oleoyl-CoA + 2 Ferricytochrome b5 + 2 H2O (R02222, EC 1.14.19.1). Catalysed by stearoyl-CoA desaturase (Delta-9 desaturase): MgSA37_00671, MgSA37_01610.
- Palmitoyl-CoA => Palmitoleoyl-CoA. Palmitoyl-CoA + 2 Ferrocytochrome b5 + Oxygen + 2 H+ <=> Palmitoleoyl-CoA + 2 Ferricytochrome b5 + 2 H2O (R12173, EC 1.14.19.1). Catalysed by stearoyl-CoA desaturase (Delta-9 desaturase): MgSA37_00671, MgSA37_01610.
